MapMan bin: Photosynthesis > photophosphorylation > chlororespiration > NADH dehydrogenase-like (NDH) complex > assembly and maintenance
Species: Carica papaya
Database: MapMan bin assignment (PLAZA 5.0)
Identifier: 1.1.8.1.6
Parent bin: Photosynthesis > photophosphorylation > chlororespiration > NADH dehydrogenase-like (NDH) complex
Child terms with annotated genes: Photosynthesis > photophosphorylation > chlororespiration > NADH dehydrogenase-like (NDH) complex > assembly and maintenance > ndhA-specific mRNA splicing factor (1); Photosynthesis > photophosphorylation > chlororespiration > NADH dehydrogenase-like (NDH) complex > assembly and maintenance > assembly factor (PQL3) (1); Photosynthesis > photophosphorylation > chlororespiration > NADH dehydrogenase-like (NDH) complex > assembly and maintenance > Cpn60 chaperonin heterodimer (4); Photosynthesis > photophosphorylation > chlororespiration > NADH dehydrogenase-like (NDH) complex > assembly and maintenance > assembly factor (CRR1) (2); Photosynthesis > photophosphorylation > chlororespiration > NADH dehydrogenase-like (NDH) complex > assembly and maintenance > assembly factor (CRR3) (1); Photosynthesis > photophosphorylation > chlororespiration > NADH dehydrogenase-like (NDH) complex > assembly and maintenance > assembly factor (CRR6) (1); Photosynthesis > photophosphorylation > chlororespiration > NADH dehydrogenase-like (NDH) complex > assembly and maintenance > assembly factor (CRR7) (1); Photosynthesis > photophosphorylation > chlororespiration > NADH dehydrogenase-like (NDH) complex > assembly and maintenance > assembly factor (NDF5) (1); Photosynthesis > photophosphorylation > chlororespiration > NADH dehydrogenase-like (NDH) complex > assembly and maintenance > assembly factor (CRR41) (1); Photosynthesis > photophosphorylation > chlororespiration > NADH dehydrogenase-like (NDH) complex > assembly and maintenance > assembly factor (CRR42) (1)

Photosynthesis > photophosphorylation > chlororespiration > NADH dehydrogenase-like (NDH) complex > assembly and maintenance > ndhA-specific mRNA splicing factor (1):
- Cpa.g.sc135.7

Photosynthesis > photophosphorylation > chlororespiration > NADH dehydrogenase-like (NDH) complex > assembly and maintenance > assembly factor (PQL3) (1):
Cpa.g.sc116.56

Photosynthesis > photophosphorylation > chlororespiration > NADH dehydrogenase-like (NDH) complex > assembly and maintenance > Cpn60 chaperonin heterodimer (4):
Cpa.g.sc65.23, Cpa.g.sc30.160, Cpa.g.sc53.5, Cpa.g.sc161.12

Photosynthesis > photophosphorylation > chlororespiration > NADH dehydrogenase-like (NDH) complex > assembly and maintenance > assembly factor (CRR1) (2):
Cpa.g.sc107.7, Cpa.g.sc107.8

Photosynthesis > photophosphorylation > chlororespiration > NADH dehydrogenase-like (NDH) complex > assembly and maintenance > assembly factor (CRR3) (1):
Cpa.g.sc2.238

Photosynthesis > photophosphorylation > chlororespiration > NADH dehydrogenase-like (NDH) complex > assembly and maintenance > assembly factor (CRR6) (1):
Cpa.g.sc46.76

Photosynthesis > photophosphorylation > chlororespiration > NADH dehydrogenase-like (NDH) complex > assembly and maintenance > assembly factor (CRR7) (1):
- Cpa.g.sc14.177

Photosynthesis > photophosphorylation > chlororespiration > NADH dehydrogenase-like (NDH) complex > assembly and maintenance > assembly factor (NDF5) (1):
Cpa.g.sc51.108

Photosynthesis > photophosphorylation > chlororespiration > NADH dehydrogenase-like (NDH) complex > assembly and maintenance > assembly factor (CRR41) (1):
Cpa.g.sc97.69

Photosynthesis > photophosphorylation > chlororespiration > NADH dehydrogenase-like (NDH) complex > assembly and maintenance > assembly factor (CRR42) (1):
- Cpa.g.sc103.55
